Organism: Telmatocola sphagniphila. Proteins placed by automatic annotation (unreviewed entries).

Sub-pathway: pyridoxal 5'-phosphate from pyridoxine 5'-phosphate
Step 1 of 1: pyridoxal 5'-phosphate synthase (EC 1.4.3.5). Genes: pdxH (KIH39_16785, A0A8E6ETT0)
  pyridoxine 5'-phosphate + O2 = pyridoxal 5'-phosphate + H2O2 [RHEA:15149]
  pyridoxamine 5'-phosphate + O2 + H2O = pyridoxal 5'-phosphate + H2O2 + NH4(+) [RHEA:15817]

Pathway: pyridoxal 5'-phosphate salvage (cofactor metabolism) in Telmatocola sphagniphila.
